EIF5A hypusination in Smittium simulii

Class: Protein modification. Proteins placed by automatic annotation (unreviewed entries).

Member: deoxyhypusine monooxygenase (EC 1.14.99.29). Genes: LIA1 (BB561_001346, A0A2T9YV69)
  [eIF5A protein]-deoxyhypusine + AH2 + O2 = [eIF5A protein]-hypusine + A + H2O [RHEA:14101]
